Thiamine biosynthesis in Candidatus Bipolaricaulis sibiricus

Genome GCA_004102645.1 (Other_Bacteria); 1 of 11 orthologous groups present.

- ThiL, Thiamine monophosphate kinase (COG0611; EC 2.7.4.16): BIP78_0783 (QAA76549.1, 333 aa)
Not found in this genome: ThiC (COG0422), ThiD (COG0351), ThiS (COG2104), ThiE (COG0352), ThiI (COG0301), ThiG (COG2022), ThiH (COG1060), ThiM (COG2145), ThiN (COG1564), ThiR (COG1992)
